AGORA2 Metakosakonia massiliensis JC163: Peptide metabolism
Organism: Metakosakonia massiliensis JC163
18 reactions and 7 genes.
Reactions are grouped by the subsystem they have in other AGORA2 strains.

1. Hydrolysis of L-alanyl-L-aspartate, EC 3.4.11.23
   L-alanyl-L-aspartate + Water <-> L-alanine + L-aspartate  (cytoplasm)
   Genes: Metakosakonia_massiliensis_JC163.RAST.CDS.3969 or Metakosakonia_massiliensis_JC163.RAST.CDS.3595 or Metakosakonia_massiliensis_JC163.RAST.CDS.3236 or Metakosakonia_massiliensis_JC163.RAST.CDS.1753 or Metakosakonia_massiliensis_JC163.RAST.CDS.4263 or Metakosakonia_massiliensis_JC163.RAST.CDS.1875 or Metakosakonia_massiliensis_JC163.RAST.CDS.78 or Metakosakonia_massiliensis_JC163.RAST.CDS.1875
   MetaNetX MNXR63966

2. Hydrolysis of L-alanyl-L-glutamine, EC 3.4.11.23
   L-alanyl-L-glutamine + Water <-> L-alanine + L-glutamine  (cytoplasm)
   Genes: Metakosakonia_massiliensis_JC163.RAST.CDS.3969 or Metakosakonia_massiliensis_JC163.RAST.CDS.3595 or Metakosakonia_massiliensis_JC163.RAST.CDS.3236 or Metakosakonia_massiliensis_JC163.RAST.CDS.1753 or Metakosakonia_massiliensis_JC163.RAST.CDS.4263 or Metakosakonia_massiliensis_JC163.RAST.CDS.1875 or Metakosakonia_massiliensis_JC163.RAST.CDS.78 or Metakosakonia_massiliensis_JC163.RAST.CDS.1875
   MetaNetX MNXR63967

3. Hydrolysis of L-alanyl-L-glutamate, EC 3.4.11.23
   L-alanyl-L-glutamate + Water <-> L-alanine + L-glutamate  (cytoplasm)
   Genes: Metakosakonia_massiliensis_JC163.RAST.CDS.3969 or Metakosakonia_massiliensis_JC163.RAST.CDS.3595 or Metakosakonia_massiliensis_JC163.RAST.CDS.3236 or Metakosakonia_massiliensis_JC163.RAST.CDS.1753 or Metakosakonia_massiliensis_JC163.RAST.CDS.4263 or Metakosakonia_massiliensis_JC163.RAST.CDS.1875 or Metakosakonia_massiliensis_JC163.RAST.CDS.78 or Metakosakonia_massiliensis_JC163.RAST.CDS.1875
   MetaNetX MNXR46338

4. Hydrolysis of L-alanylglycine, EC 3.4.11.23
   L-alanylglycine + Water <-> L-alanine + Glycine  (cytoplasm)
   Genes: Metakosakonia_massiliensis_JC163.RAST.CDS.3595 or Metakosakonia_massiliensis_JC163.RAST.CDS.3969 or Metakosakonia_massiliensis_JC163.RAST.CDS.3236 or Metakosakonia_massiliensis_JC163.RAST.CDS.1753 or Metakosakonia_massiliensis_JC163.RAST.CDS.4263 or Metakosakonia_massiliensis_JC163.RAST.CDS.1875 or Metakosakonia_massiliensis_JC163.RAST.CDS.78 or Metakosakonia_massiliensis_JC163.RAST.CDS.1875
   MetaNetX MNXR63968

5. Hydrolysis of L-alanyl-L-histidine, EC 3.4.11.23
   L-alanyl-L-histidine + Water <-> L-alanine + L-histidine  (cytoplasm)
   Genes: Metakosakonia_massiliensis_JC163.RAST.CDS.3595 or Metakosakonia_massiliensis_JC163.RAST.CDS.3969 or Metakosakonia_massiliensis_JC163.RAST.CDS.3236 or Metakosakonia_massiliensis_JC163.RAST.CDS.1753 or Metakosakonia_massiliensis_JC163.RAST.CDS.4263 or Metakosakonia_massiliensis_JC163.RAST.CDS.1875 or Metakosakonia_massiliensis_JC163.RAST.CDS.78 or Metakosakonia_massiliensis_JC163.RAST.CDS.1875
   MetaNetX MNXR63969

6. Hydrolysis of L-alanyl-L-leucine, EC 3.4.11.23
   L-alanyl-L-leucine + Water <-> L-alanine + L-leucine  (cytoplasm)
   Genes: Metakosakonia_massiliensis_JC163.RAST.CDS.3969 or Metakosakonia_massiliensis_JC163.RAST.CDS.3595 or Metakosakonia_massiliensis_JC163.RAST.CDS.3236 or Metakosakonia_massiliensis_JC163.RAST.CDS.1753 or Metakosakonia_massiliensis_JC163.RAST.CDS.4263 or Metakosakonia_massiliensis_JC163.RAST.CDS.1875 or Metakosakonia_massiliensis_JC163.RAST.CDS.78 or Metakosakonia_massiliensis_JC163.RAST.CDS.1875
   MetaNetX MNXR14387

7. Hydrolysis of L-alanyl-L-threonine, EC 3.4.11.23
   L-alanyl-L-threonine + Water <-> L-alanine + L-threonine  (cytoplasm)
   Genes: Metakosakonia_massiliensis_JC163.RAST.CDS.3969 or Metakosakonia_massiliensis_JC163.RAST.CDS.3595 or Metakosakonia_massiliensis_JC163.RAST.CDS.3236 or Metakosakonia_massiliensis_JC163.RAST.CDS.1753 or Metakosakonia_massiliensis_JC163.RAST.CDS.4263 or Metakosakonia_massiliensis_JC163.RAST.CDS.1875 or Metakosakonia_massiliensis_JC163.RAST.CDS.78 or Metakosakonia_massiliensis_JC163.RAST.CDS.1875
   MetaNetX MNXR80879

8. Hydrolysis of L-methionyl-L-alanine, EC 3.4.11.23
   Water + L-methionyl-L-alanine <-> L-alanine + L-methionine  (cytoplasm)
   Genes: Metakosakonia_massiliensis_JC163.RAST.CDS.3969 or Metakosakonia_massiliensis_JC163.RAST.CDS.3595 or Metakosakonia_massiliensis_JC163.RAST.CDS.3236 or Metakosakonia_massiliensis_JC163.RAST.CDS.1753 or Metakosakonia_massiliensis_JC163.RAST.CDS.4263 or Metakosakonia_massiliensis_JC163.RAST.CDS.1875 or Metakosakonia_massiliensis_JC163.RAST.CDS.78 or Metakosakonia_massiliensis_JC163.RAST.CDS.1875
   MetaNetX MNXR80876

9. Hydrolysis of Glycyl-L-methionine, EC 3.4.11.23
   Glycyl-L-methionine + Water <-> Glycine + L-methionine  (cytoplasm)
   Genes: Metakosakonia_massiliensis_JC163.RAST.CDS.3595 or Metakosakonia_massiliensis_JC163.RAST.CDS.3969 or Metakosakonia_massiliensis_JC163.RAST.CDS.3236 or Metakosakonia_massiliensis_JC163.RAST.CDS.1753 or Metakosakonia_massiliensis_JC163.RAST.CDS.4263 or Metakosakonia_massiliensis_JC163.RAST.CDS.1875 or Metakosakonia_massiliensis_JC163.RAST.CDS.78 or Metakosakonia_massiliensis_JC163.RAST.CDS.1875
   MetaNetX MNXR63965

10. Hydrolysis of Glycyl-L-asparagine, EC 3.4.11.23
   Glycyl-L-asparagine + Water <-> L-asparagine + Glycine  (cytoplasm)
   Genes: Metakosakonia_massiliensis_JC163.RAST.CDS.3969 or Metakosakonia_massiliensis_JC163.RAST.CDS.3595 or Metakosakonia_massiliensis_JC163.RAST.CDS.3236 or Metakosakonia_massiliensis_JC163.RAST.CDS.1753 or Metakosakonia_massiliensis_JC163.RAST.CDS.4263 or Metakosakonia_massiliensis_JC163.RAST.CDS.1875 or Metakosakonia_massiliensis_JC163.RAST.CDS.78 or Metakosakonia_massiliensis_JC163.RAST.CDS.1875
   MetaNetX MNXR63971

11. Hydrolysis of Glycyl-L-aspartate, EC 3.4.11.23
   Glycyl-L-aspartate + Water <-> L-aspartate + Glycine  (cytoplasm)
   Genes: Metakosakonia_massiliensis_JC163.RAST.CDS.3595 or Metakosakonia_massiliensis_JC163.RAST.CDS.3969 or Metakosakonia_massiliensis_JC163.RAST.CDS.3236 or Metakosakonia_massiliensis_JC163.RAST.CDS.1753 or Metakosakonia_massiliensis_JC163.RAST.CDS.4263 or Metakosakonia_massiliensis_JC163.RAST.CDS.1875 or Metakosakonia_massiliensis_JC163.RAST.CDS.78 or Metakosakonia_massiliensis_JC163.RAST.CDS.1875
   MetaNetX MNXR63975

12. Hydrolysis of Glycyl-L-glutamine, EC 3.4.11.23
   Glycyl-L-glutamine + Water <-> L-glutamine + Glycine  (cytoplasm)
   Genes: Metakosakonia_massiliensis_JC163.RAST.CDS.3969 or Metakosakonia_massiliensis_JC163.RAST.CDS.3595 or Metakosakonia_massiliensis_JC163.RAST.CDS.3236 or Metakosakonia_massiliensis_JC163.RAST.CDS.1753 or Metakosakonia_massiliensis_JC163.RAST.CDS.4263 or Metakosakonia_massiliensis_JC163.RAST.CDS.1875 or Metakosakonia_massiliensis_JC163.RAST.CDS.78 or Metakosakonia_massiliensis_JC163.RAST.CDS.1875
   MetaNetX MNXR63972

13. Hydrolysis of Glycyl-L-glutamate, EC 3.4.11.23
   Glycyl-L-glutamate + Water <-> L-glutamate + Glycine  (cytoplasm)
   Genes: Metakosakonia_massiliensis_JC163.RAST.CDS.3969 or Metakosakonia_massiliensis_JC163.RAST.CDS.3595 or Metakosakonia_massiliensis_JC163.RAST.CDS.3236 or Metakosakonia_massiliensis_JC163.RAST.CDS.1753 or Metakosakonia_massiliensis_JC163.RAST.CDS.4263 or Metakosakonia_massiliensis_JC163.RAST.CDS.1875 or Metakosakonia_massiliensis_JC163.RAST.CDS.78 or Metakosakonia_massiliensis_JC163.RAST.CDS.1875
   MetaNetX MNXR63973

14. Hydrolysis of Glycylleucine, EC 3.4.11.2
   Glycylleucine + Water <-> Glycine + L-leucine  (cytoplasm)
   Genes: Metakosakonia_massiliensis_JC163.RAST.CDS.3969 or Metakosakonia_massiliensis_JC163.RAST.CDS.3595 or Metakosakonia_massiliensis_JC163.RAST.CDS.3236 or Metakosakonia_massiliensis_JC163.RAST.CDS.1753 or Metakosakonia_massiliensis_JC163.RAST.CDS.4263 or Metakosakonia_massiliensis_JC163.RAST.CDS.1875 or Metakosakonia_massiliensis_JC163.RAST.CDS.78 or Metakosakonia_massiliensis_JC163.RAST.CDS.1875
   MetaNetX MNXR100349

15. Hydrolysis of Glycylphenylalanine, EC 3.4.11.2
   Glycylphenylalanine + Water <-> Glycine + L-phenylalanine  (cytoplasm)
   Genes: Metakosakonia_massiliensis_JC163.RAST.CDS.3969 or Metakosakonia_massiliensis_JC163.RAST.CDS.3595 or Metakosakonia_massiliensis_JC163.RAST.CDS.3236 or Metakosakonia_massiliensis_JC163.RAST.CDS.1753 or Metakosakonia_massiliensis_JC163.RAST.CDS.4263 or Metakosakonia_massiliensis_JC163.RAST.CDS.1875 or Metakosakonia_massiliensis_JC163.RAST.CDS.78 or Metakosakonia_massiliensis_JC163.RAST.CDS.1875
   MetaNetX MNXR100357

16. Hydrolysis of Prolylglycine, EC 3.4.13.18
   Glycylproline + Water <-> Glycine + L-proline  (cytoplasm)
   Genes: Metakosakonia_massiliensis_JC163.RAST.CDS.3969 or Metakosakonia_massiliensis_JC163.RAST.CDS.3595 or Metakosakonia_massiliensis_JC163.RAST.CDS.3236 or Metakosakonia_massiliensis_JC163.RAST.CDS.1753 or Metakosakonia_massiliensis_JC163.RAST.CDS.4263 or Metakosakonia_massiliensis_JC163.RAST.CDS.1875 or Metakosakonia_massiliensis_JC163.RAST.CDS.78 or Metakosakonia_massiliensis_JC163.RAST.CDS.1875
   MetaNetX MNXR100360

17. Hydrolysis of Glycyl-L-tyrosine, EC 3.4.11.23
   Glycyl-L-tyrosine + Water <-> Glycine + L-tyrosine  (cytoplasm)
   Genes: Metakosakonia_massiliensis_JC163.RAST.CDS.3969 or Metakosakonia_massiliensis_JC163.RAST.CDS.3595 or Metakosakonia_massiliensis_JC163.RAST.CDS.3236 or Metakosakonia_massiliensis_JC163.RAST.CDS.1753 or Metakosakonia_massiliensis_JC163.RAST.CDS.4263 or Metakosakonia_massiliensis_JC163.RAST.CDS.1875 or Metakosakonia_massiliensis_JC163.RAST.CDS.78 or Metakosakonia_massiliensis_JC163.RAST.CDS.1875
   MetaNetX MNXR29607

18. Gly-Cys aminopeptidase
   Gly-Cys + Water -> L-cysteine + Glycine  (cytoplasm)
   Genes: Metakosakonia_massiliensis_JC163.RAST.CDS.3969 or Metakosakonia_massiliensis_JC163.RAST.CDS.3595 or Metakosakonia_massiliensis_JC163.RAST.CDS.3236 or Metakosakonia_massiliensis_JC163.RAST.CDS.1753 or Metakosakonia_massiliensis_JC163.RAST.CDS.4263 or Metakosakonia_massiliensis_JC163.RAST.CDS.1875 or Metakosakonia_massiliensis_JC163.RAST.CDS.78 or Metakosakonia_massiliensis_JC163.RAST.CDS.1875
   MetaNetX MNXR29604

Genes: Metakosakonia_massiliensis_JC163.RAST.CDS.3969, Metakosakonia_massiliensis_JC163.RAST.CDS.3595, Metakosakonia_massiliensis_JC163.RAST.CDS.3236, Metakosakonia_massiliensis_JC163.RAST.CDS.1753, Metakosakonia_massiliensis_JC163.RAST.CDS.4263, Metakosakonia_massiliensis_JC163.RAST.CDS.1875, Metakosakonia_massiliensis_JC163.RAST.CDS.78